Organism: Homo sapiens
Evidence: text mining, prediction, high-throughput screens or automatic expansion of pathway diagrams; not curated as such by hand

Text-mined or predicted regulation:
1. PPARG (Peroxisome proliferator-activated receptor gamma) represses transcription of [this gene product] [GEREDB; PMID 10930382, 11606585, 12110006, 15531761, 15659119, 16105976, 16155367, 17255125, 18060855, 18226310, 20473515, 20508203, 20663893]
2. PPARA (Peroxisome proliferator-activated receptor alpha) induces transcription of [this gene product] [GEREDB; PMID 10988245, 11751881, 15891579, 16600694, 19039651, 19132243]
3. AHR (Aryl hydrocarbon receptor) induces transcription of [this gene product] [GEREDB; PMID 17376491, 19265715]
4. HR (Lysine-specific demethylase hairless) induces transcription of [this gene product] [ExTRI; PMID 17276989, 8197118]
5. IRF5 (Interferon regulatory factor 5) induces transcription of [this gene product] [ExTRI, GEREDB; PMID 12138184, 20483755]
6. MBD1 (Methyl-CpG-binding domain protein 1) induces transcription of [this gene product] [ExTRI; PMID 12665582, 15691849]
7. BMAL1 (Basic helix-loop-helix ARNT-like protein 1) induces transcription of [this gene product] [GEREDB; PMID 17409491]
8. CEBPG (CCAAT/enhancer-binding protein gamma) induces transcription of [this gene product] [ExTRI; PMID 15223809]
9. EGR2 (E3 SUMO-protein ligase EGR2) induces transcription of [this gene product] [ExTRI; PMID 1721529]
10. ESR2 (Estrogen receptor beta) represses transcription of [this gene product] [ExTRI, GEREDB; PMID 12787135]
11. FOSL1 (Fos-related antigen 1) induces transcription of [this gene product] [ExTRI; PMID 10918580]
12. LITAF (Lipopolysaccharide-induced tumor necrosis factor-alpha factor) represses transcription of [this gene product] [GEREDB; PMID 12355436]
13. MAFB (Transcription factor MafB) induces transcription of [this gene product] [ExTRI, IntAct, DoRothEA confidence D; PMID 22820162]
14. NFE2L2 (Nuclear factor erythroid 2-related factor 2) represses transcription of [this gene product] [ExTRI, GEREDB; PMID 16339837]
15. NFKBIZ (NF-kappa-B inhibitor zeta) induces transcription of [this gene product] [ExTRI; PMID 23547114]
16. NR1H3 (Oxysterols receptor LXR-alpha) induces transcription of [this gene product] [ExTRI; PMID 16461908]
17. NR4A1 (Nuclear receptor subfamily 4immunitygroup A member 1) represses transcription of [this gene product] [GEREDB; PMID 16873729]
18. NR4A2 (Nuclear receptor subfamily 4 group A member 2) represses transcription of [this gene product] [GEREDB; PMID 16873729]
19. NR4A3 (Nuclear receptor subfamily 4 group A member 3) represses transcription of [this gene product] [GEREDB; PMID 16873729]
20. PPARD (Peroxisome proliferator-activated receptor delta) represses transcription of [this gene product] [GEREDB; PMID 18007025]
21. SNAI1 (Zinc finger protein SNAI1) induces transcription of [this gene product] [ARACNe-GTEx, IntAct, DoRothEA confidence D; PMID 25314079]
22. STAT5A (Signal transducer and activator of transcription 5A) induces transcription of [this gene product] [ExTRI, GEREDB; PMID 18089573]
23. TCF7L2 (Transcription factor 7-like 2) induces transcription of [this gene product] [TFactS, DoRothEA confidence D; PMID 16003740]
24. VDR (Vitamin D3 receptor) induces transcription of [this gene product] [GEREDB; PMID 11730564]
25. ZNF354C (Zinc finger protein 354C) induces transcription of [this gene product] [ExTRI; PMID 23954399]
26. ZXDC (Zinc finger protein ZXDC) induces transcription of [this gene product] [ExTRI; PMID 23954399]
27. Transcription factors without a cited paper, each regulates transcription of [this gene product]: CTCF, EP300, RAD21, SMC3 [ENCODE-distal]; FOXA1 [PAZAR, DoRothEA confidence D]; GATA2 [ENCODE-proximal, PAZAR, DoRothEA confidence D]; NFKB2, RELB [ARACNe-GTEx, ReMap, DoRothEA confidence C]

Target: CCL2
Identifier: P13500
Protein name: C-C motif chemokine 2